2219225.11 (emmamglass/ProbioticsAndWomensHealth): Cysteine and methionine metabolism
Organism: Pseudomonas asiatica
33 reactions and 43 genes.
The model file names no subsystems; reactions are grouped by the subsystem or pathway that their identifiers have in BiGG, VMH, KEGG or MetaCyc, so a group may be only a fragment of its pathway.
The model names genes by KEGG entries, such as ppuh:B479_13570. These are probably homologs, not this organism's own genes.

- L-Serine <-> Dehydroalanine + H2O in the cytosol. L-Serine hydro-lyase (deaminating) (EC 4.3.1.17), encoded by ppuh:B479_13570 or ppuh:B479_01920 or ppuh:B479_05230 or ppuh:B479_14840.
- Mercaptopyruvate + Sulfite <-> Pyruvate + H2S2O3 in the cytosol. 3-Mercaptopyruvate:cyanide sulfurtransferase (EC 2.8.1.2), encoded by frc:KX01_414 or bra:BRADO1848 or ppt:PPS_4750 or bri:FDF13_08965 or ppt:PPS_4963.
- L-Cystine + H2O <-> Thiocysteine + NH3 + Pyruvate in the cytosol. L-Cystine L-Cysteine-Lyase (Deaminating) (EC 4.4.1.1, 4.4.1.8), encoded by ppuh:B479_19660.
- H2S2O3 + O-Acetyl-L-serine <-> S-sulfocysteine + Acetate + H+ in the cytosol. O3-Acetyl-L-serine acetate-lyase (adding hydrogen sulfide) (EC 2.5.1.47, 2.5.1.48), encoded by ppg:PputGB1_1255.
- Acetyl-CoA + L-Serine <-> CoA + O-Acetyl-L-serine in the cytosol. Serine Acetyltransferase (EC 2.3.1.30), encoded by ppt:PPS_2791 or ppuh:B479_01570 or ppt:PPS_0906.
- H2S + O-Acetyl-L-serine -> Acetate + L-Cysteine in the cytosol. Cysteine Synthase (EC 2.5.1.47, 2.5.1.65), encoded by ppt:PPS_3927 or pfla:Pflav_073950.
- L-Glutamate + Mercaptopyruvate <-> 2-Oxoglutarate + L-Cysteine in the cytosol. CGT (EC 2.6.1.1, 2.6.1.3), encoded by tro:trd_A0452 or pmut:DPM13_18890.
- L-Cysteate + 2-Oxoglutarate <-> 3-Sulfopyruvate + L-Glutamate in the cytosol. L-Cysteate:2-oxoglutarate aminotransferase (EC 2.6.1.1), encoded by tro:trd_A0452 or pmut:DPM13_18890.
- 3-Sulfinoalanine + 2-Oxoglutarate <-> 3-Sulfinopyruvate + L-Glutamate in the cytosol. 3-Sulfino-L-Alanine:2-Oxoglutarate Aminotransferase (EC 2.6.1.1), encoded by tro:trd_A0452 or pmut:DPM13_18890.
- L-Glutamate + 4-methylthio 2-oxobutyrate <-> 2-Oxoglutarate + L-Methionine in the cytosol. 2-keto-4-methylthiobutyrate transamination (EC 2.6.1.5, 2.6.1.57), encoded by ppuh:B479_15335 or ppuh:B479_07550.
- H2O + ATP + L-Methionine -> Phosphate + PPi + S-Adenosyl-L-methionine + H+ in the cytosol. Methionine Adenosyltransferase (EC 2.5.1.6), encoded by ppuh:B479_24295.
- DNA cytosine + S-Adenosyl-L-methionine <-> DNA 5-methylcytosine + S-Adenosyl-homocysteine + H+ in the cytosol. DNA (cytosine-5-)-methyltransferase (EC 2.1.1.37), encoded by ppuh:B479_03675 or plh:VT85_23895 or mbh:MMB_0688.
- H2O + S-Adenosyl-homocysteine <-> Homocysteine + Adenosine in the cytosol. ADENOSYLHOMOCYSTEINASE-RXN (EC 3.3.1.1), encoded by ppuh:B479_24345.
- 5-Methyltetrahydropteroyltri-L-glutamate + Homocysteine -> Tetrahydropteroyltri-L-glutamate + L-Methionine in the cytosol. 5-Methyltetrahydropteroyltriglutamate---Homocysteine S-Methyltransferase (EC 2.1.1.14), encoded by ppuh:B479_22465 or gry:D7I44_01340.
- H2O + L-Methionine + trdox <-> L-Methionine S-oxide + trdrd in the cytosol. L-methionine:oxidized-thioredoxin S-oxidoreductase (EC 1.8.4.13, 1.8.4.14), encoded by ppuh:B479_07320.
- Homocysteine + 5-Methyltetrahydrofolate <-> L-Methionine + Tetrahydrofolate in the cytosol. 5-Methyltetrahydrofolate:L-homocysteine S-methyltransferase (EC 2.1.1.13), encoded by ppt:PPS_1961 or daa:AKL17_2636.
- H2O + L-Methionine -> MTTL + NH3 + 2-Oxobutyrate in the cytosol. L-Methionine methanethiol-lyase (deaminating) (EC 4.4.1.11), encoded by cbi:CLJ_B0032 or ppuh:B479_22055.
- S-Adenosyl-L-methionine + Homocysteine -> S-Adenosyl-homocysteine + L-Methionine + H+ in the cytosol. S-Adenosyl-L-methionine:L-homocysteine S-methyltransferase (EC 2.1.1.10), encoded by ret:RHE_PC00163.
- H2O + S-Adenosyl-homocysteine <-> S-Ribosylhomocysteine + Adenine in the cytosol. S-Adenosyl-L-homocysteine homocysteinylribohydrolase (EC 3.2.2.9), encoded by ppuh:B479_13275.
- methylthioribose-1-phosphate + Adenine -> 5-Methylthioadenosine + Phosphate in the cytosol. S-Methyl-5'-Thioadenosine:Phosphate S-Methyl-5-Thio-Alpha-D-Ribosyl-Transferase (EC 2.4.2.28), encoded by thef:E1B22_09150.
- S-Adenosylmethioninamine + Putrescine <-> Spermidine + H+ + 5-Methylthioadenosine in the cytosol. Putrescine Aminopropyltransferase (EC 2.5.1.16), encoded by enm:EBS_0672.
- Spermine + H+ + 5-Methylthioadenosine <-> Spermidine + S-Adenosylmethioninamine in the cytosol. S-Adenosylmethioninamine:Spermidine 3-Aminopropyltransferase (EC 2.5.1.16, 2.5.1.22), encoded by enm:EBS_0672.
- H2O + 5-Methylthioadenosine <-> 5-Methylthio-D-ribose + Adenine in the cytosol. 5'-methylthioadenosine nucleosidase (EC 3.2.2.16, 3.2.2.9), encoded by ppuh:B479_13275.
- (2R)-3-Sulfolactate + NAD <-> NADH + H+ + 3-Sulfopyruvate in the cytosol. (R)-2-hydroxyacid:NAD+ oxidoreductase (EC 1.1.1.272, 1.1.1.337), encoded by ppuh:B479_03725.
- L-Cysteine + O-Acetyl-L-homoserine -> Acetate + H+ + Cystathionine in the cytosol. O-Acetyl-L-Homoserine Succinate-Lyase (Adding Cysteine) (EC 2.5.1.48), encoded by ppuh:B479_03745.
- L-Cysteine + O-Succinyl-L-homoserine -> (2R)-2-azaniumyl-4-{[(2R)-2-azaniumyl-2-carboxylatoethyl]sulfanyl}butanoate + Succinate + H+ in the cytosol. O-Succinylhomoserine (Thiol)-Lyase (EC 2.5.1.48, 4.2.99.9), encoded by ppuh:B479_03745.
- H2O + L-Cysteine -> NH3 + Pyruvate + H+ + H2S in the cytosol. L-Cysteine Hydrogen-Sulfide-Lyase (Deaminating; Pyruvate-Forming) (EC 4.1.99.1, 4.4.1.1, 4.4.1.28), encoded by ppuh:B479_19660.
- O-Acetyl-L-homoserine + H2S -> Homocysteine + Acetate in the cytosol. O-Acetyl-L-Homoserine:Hydrogen Sulfide S-(3-Amino-3-Carboxypropyl)Transferase (EC 2.5.1.49, 4.2.99.10), encoded by ppuh:B479_10720.
- 1,2-dihydroxy-3-keto-5-methylthiopentene + O2 -> 4-methylthio 2-oxobutyrate + Formate + 2 H+ in the cytosol. 1,2-Dihydroxy-5-(Methylthio)Pent-1-En-3-One:Oxygen Oxidoreductase (EC 1.13.11.54), encoded by ppuh:B479_07115.
- methylthioribose-1-phosphate <-> methylthioribulose-1-phosphate in the cytosol. 5-Methylthio-5-deoxy-D-ribose-1-phosphate ketol-isomerase (EC 5.3.1.23), encoded by ppuh:B479_06825.
- Succinyl-CoA + L-Homoserine -> CoA + O-Succinyl-L-homoserine in the cytosol. Homoserine O-Succinyltransferase (EC 2.3.1.46), encoded by tas:TASI_1417 or ppt:PPS_4942.
- O-Succinyl-L-homoserine + H2O -> NH3 + Succinate + H+ + 2-Oxobutyrate in the cytosol. METBALT-RXN (EC 2.5.1.48, 4.3.1.-), encoded by ppuh:B479_03745.
- Acetyl-CoA + L-Homoserine -> CoA + O-Acetyl-L-homoserine in the cytosol. Acetyl-CoA:L-homoserine O-acetyltransferase (EC 2.3.1.31), encoded by tas:TASI_1417 or ppt:PPS_4942.